One subsystem of EMBL GEMs Caviibacter abscessus CCUG 39713, a genome-scale metabolic model of Caviibacter abscessus CCUG 39713: 8 reactions and 4 genes.
The model file names no subsystems; reactions are grouped by the subsystem or pathway that their identifiers have in BiGG, VMH, KEGG or MetaCyc, so a group may be only a fragment of its pathway.

- H2O + Two linked disacharide pentapeptide and tripeptide murein units (uncrosslinked, middle of chain) → D-Alanine + Two linked disacharide tetrapeptide and tripeptide murein units (uncrosslinked, middle of chain) in the periplasm. Murein D,D-carboxypeptidase (murein5p3p) (periplasm) (EC 3.4.16.4), encoded by WP_082680454.1.
- 2 Undecaprenyl-diphospho-N-acetylmuramoyl-(N-acetylglucosamine)-L-ala-D-glu-meso-2,6-diaminopimeloyl-D-ala-D-ala [cytosol] → 2 H+ [cytosol] + 2 Undecaprenyl diphosphate [cytosol] + Two linked disacharide pentapeptide murein units (uncrosslinked, middle of chain) [periplasm]. Murein polymerizing transglycosylase, encoded by WP_068267585.1 or WP_068268574.1.
- Two linked disacharide pentapeptide murein units (uncrosslinked, middle of chain) → D-Alanine + Two disacharide linked murein units, pentapeptide crosslinked tetrapeptide (A2pm->D-ala) (middle of chain) in the periplasm. Murein crosslinking transpeptidase 1A:(A2pm->D-ala) (periplasm), encoded by WP_068268543.1.
- H2O + Two disacharide linked murein units, pentapeptide crosslinked tetrapeptide (A2pm->D-ala) (middle of chain) → D-Alanine + Two disacharide linked murein units, tetrapeptide corsslinked tetrapeptide (A2pm->D-ala) (middle of chain) in the periplasm. Murein D,D-carboxypeptidase (murein5px4p) (periplasm) (EC 3.4.16.4), encoded by WP_082680454.1.
- Two linked disacharide pentapeptide murein units (uncrosslinked, middle of chain) → D-Alanyl-D-alanine + Two disacharide linked murein units, pentapeptide corsslinked tripeptide (A2pm->A2pm) (middle of chain) in the periplasm. Murein crosslinking transpeptidase 1B:(A2pm->A2pm) (periplasm), encoded by WP_068268543.1.
- H2O + Two linked disacharide pentapeptide murein units (uncrosslinked, middle of chain) → D-Alanine + Two linked disacharide pentapeptide and tetrapeptide murein units (uncrosslinked, middle of chain) in the periplasm. Murein D,D-carboxypeptidase (murein5p5p) (periplasm) (EC 3.4.16.4), encoded by WP_082680454.1.
- H2O + Two linked disacharide pentapeptide and tetrapeptide murein units (uncrosslinked, middle of chain) → D-Alanine + Two linked disacharide tetrapeptide murein units (uncrosslinked, middle of chain) in the periplasm. Murein D,D-carboxypeptidase (murein5p4p) (periplasm) (EC 3.4.16.4), encoded by WP_082680454.1.
- H2O + Two linked disacharide tetrapeptide murein units (uncrosslinked, middle of chain) → D-Alanine + Two linked disacharide tetrapeptide and tripeptide murein units (uncrosslinked, middle of chain) in the periplasm. Murein L,D-carboxypeptidase (murein4p4p) (periplasm) (EC 3.4.17.13), no gene assigned.

Genes: WP_068268543.1, WP_082680454.1, WP_068267585.1, WP_068268574.1

Subsystem: Murein Biosynthesis